Organism: Camptotheca acuminata
Source: CacuminataCyc enzyme list, placed on PMN pathways by enzyme name (computationally predicted pathway/genome database)

Reaction steps:
1. CO2 + H2O <=> hydrogen carbonate + H+ (EC 4.2.1.1)
   no enzyme is linked to this step in the database
2. phosphoenolpyruvate + hydrogen carbonate => phosphate + oxaloacetate (EC 4.1.1.31)
   enzyme: phosphoenolpyruvate carboxylase, encoded by CACGENE10784, CACGENE13136, CACGENE27675, CACGENE27676, CACGENE16080, CACGENE16214, CACGENE17081, CACGENE23924

Genes (8): CACGENE10784, CACGENE13136, CACGENE27675, CACGENE27676, CACGENE16080, CACGENE16214, CACGENE17081, CACGENE23924

Pathway name: CO2 fixation into oxaloacetate (anaplerotic)

Identifier: PWYQT-4429
Synonyms: CO2 fixation into oxaloacetic acid (anaplerotic)
Pathway class: CO2 Fixation
Evidence in the reference record: experimental
References: PMID 12913167

Summary (from the reference record of this pathway):
This anapleurotic pathway replenishes the intermediates of the TCA cycle II (plants and fungi). Whereas in the leaves of C4 and CAM plants, the phosphoenolpyruvate carboxylase catalyzes the primary fixation of atmospheric CO2, in most non-photosynthetic tissues and in the leaves of C3 plants, it is the major anapleurotic enzyme for the replenishement of intermediates of the TCA cycle via oxaloacetate. A number of genes have been identified in Arabidopsis thaliana that are predicted to encore phosphoenolpyruvate carboxylases [PMID 16283377]. However, to date, none of their gene products have been confirmed to catalyze the predicted activity.
